L-leucine biosynthesis in Cellulomonas hominis

Class: Amino-acid biosynthesis. Proteins placed by automatic annotation (unreviewed entries).

Sub-pathway: L-leucine from 3-methyl-2-oxobutanoate
Step 1 of 4: 2-isopropylmalate synthase (EC 2.3.3.13). Genes: leuA (CHO01_12200, A0A511FBY2)
  3-methyl-2-oxobutanoate + acetyl-CoA + H2O = (2S)-2-isopropylmalate + CoA + H(+) [RHEA:21524]
Step 2 of 4: 3-isopropylmalate dehydratase (EC 4.2.1.33). Genes: leuD (CHO01_15520, A0A511FAZ7), leuC (CHO01_15510, A0A511FB36)
  (2R,3S)-3-isopropylmalate = (2S)-2-isopropylmalate [RHEA:32287]
Step 3 of 4: 3-isopropylmalate dehydrogenase (EC 1.1.1.85). Genes: leuB (CHO01_29260, A0A511FEX9)
  (2R,3S)-3-isopropylmalate + NAD(+) = 4-methyl-2-oxopentanoate + CO2 + NADH [RHEA:32271]
Step 4 of 4: branched-chain-amino-acid transaminase (EC 2.6.1.42). Genes: ilvE (CHO01_29270, A0A511FF04)
  L-isoleucine + 2-oxoglutarate = (S)-3-methyl-2-oxopentanoate + L-glutamate [RHEA:24801]
  L-leucine + 2-oxoglutarate = 4-methyl-2-oxopentanoate + L-glutamate [RHEA:18321]
  L-valine + 2-oxoglutarate = 3-methyl-2-oxobutanoate + L-glutamate [RHEA:24813]
